superpathway of polyamine biosynthesis

Organism: Humulus lupulus
Source: HopCyc enzyme list, placed on PMN pathways by enzyme name (computationally predicted pathway/genome database)

Reactions in order:
1. H2O + agmatine => ammonium + N-carbamoylputrescine (EC 3.5.3.12; AGMATINE-DEIMINASE-RXN)
   enzyme: agmatine deaminase, encoded by 008401F.G1
2. 2 H+ + N-carbamoylputrescine + H2O => putrescine + CO2 + ammonium (EC 3.5.1.53; N-CARBAMOYLPUTRESCINE-AMIDASE-RXN)
   enzyme: N-carbamoylputrescine amidohydrolase, encoded by 004943F.G12, 001968F.G31
[spermidine biosynthesis I]
3. S-adenosyl-L-methionine + H+ => S-adenosyl 3-(methylsulfanyl)propylamine + CO2 (EC 4.1.1.50; SAMDECARB-RXN)
   enzyme: S-adenosylmethionine decarboxylase, encoded by 001844F.G13, 010041F.G1, 000113F.G67
4. putrescine + S-adenosyl 3-(methylsulfanyl)propylamine => H+ + spermidine + S-methyl-5'-thioadenosine (EC 2.5.1.16; SPERMIDINESYN-RXN)
   enzyme: spermidine synthase, encoded by 002231F.G4, 007264F.G1, 004440F.G19, 010744F.G4, 006285F.G7, 001830F.G13, 000923F.G1
[spermine biosynthesis]
5. spermidine + S-adenosyl 3-(methylsulfanyl)propylamine => H+ + spermine + S-methyl-5'-thioadenosine (EC 2.5.1.22; SPERMINE-SYNTHASE-RXN)
   enzyme: spermine synthase, encoded by 003013F.G8, 002231F.G4, 000154F.G21
   follows step 3

Genes (15): 008401F.G1, 004943F.G12, 001968F.G31, 001844F.G13, 010041F.G1, 000113F.G67, 002231F.G4, 007264F.G1, 004440F.G19, 010744F.G4, 006285F.G7, 001830F.G13, 000923F.G1, 003013F.G8, 000154F.G21

Identifier: PWYQT-94
Pathway class: Amide, Amidine, Amine, and Polyamine Biosynthesis
Sub-pathways: spermine biosynthesis; spermidine biosynthesis I
Linked pathways: L-arginine -> urea cycle -> L-arginine biosynthesis II (acetyl cycle)
Evidence in the reference record: computational

Summary (from the reference record of this pathway):
General Information: The polyamines (the most common of which are putrescine, spermidine and spermine) are a group of positively charged organic polycations that are involved in many biological processes, including binding to nucleic acids, stabilizing membranes, and stimulating several enzymes. In plants, polyamines have been involved in senescence and morphogenesis [PMID 11537482]. Their specific molecular functions in vivo are however not yet fully understood. putrescine and spermidine are found in all life forms, and spermine is found mostly in eukaryotes. putrescine is formed from L-arginine by arginine decarboxylase (ADC) (this pathway or, putatively, via putrescine biosynthesis I). [Note: putrescine can also be formed directly from L-ornithine by ornithine decarboxylase (ODC; EC 4.1.1.7). However, it has been shown in the literature that Arabidopsis thaliana most likely lacks enzymes catalyzing reaction EC 4.1.1.17 [PMID 11576438] (but is present in other plant species).] There are two flavors of the ADC pathway. In both cases L-arginine is first converted to agmatine by a biosynthetic arginine decarboxylase. However, in enterobacteria and mycobacteria agmatine is converted directly to putrescine by the enzyme agmatinase (this pathway), while in higher plants, Pseudomonas spp., Aeromonas spp., and lactic bacteria, agmatine is first hydrolyzed by agmatine deiminase into N-carbamoylputrescine and ammonia, and putrescine is formed by removal of the ureido group from N-carbamoylputrescine by the enzyme N-carbamoylputrescine amidohydrolase (this pathway). spermidine and spermine are formed by the addition of a propylamine moiety to putrescine and spermidine, catalyzed by aminopropyltransferases termed spermidine and spermine synthase, respectively. The propylamine group is transferred from S-adenosyl 3-(methylthio)propylamine, which is produced by the action of the pyruvoyl-containing enzyme adenosylmethionine decarboxylase. The other product of the aminopropyltransferase reaction is S-methyl-5'-thioadenosine (MTA), which is recycled back to L-methionine. Although, in Arabidopsis, several enzyme have been predicted to have agmanitase activity, allowing the direct conversion of agmatine into putrescine, their activity remains to be confirmed.
